Organism: Helianthus annuus
Source: MapMan bin assignment (PLAZA 5.0)

Genes assigned to this bin (2):
- HanXRQChr09g0263881
- HanXRQChr04g0124591

MapMan bin: Coenzyme metabolism > FMN/FAD biosynthesis > riboflavin kinase
Identifier: 7.10.9
Parent bin: Coenzyme metabolism > FMN/FAD biosynthesis
